Glycine cleavage in Gallionella capsiferriformans ES-2

Genome GCF_000145255.1 (Betaproteobacteria); 5 of 5 orthologous groups present.

- GcvP1, Glycine cleavage system protein P (pyridoxal-binding), N-terminal domain (COG0403; EC 1.4.4.2): GALF_RS14000 (WP_013294701.1, 949 aa)
  N(6)-[(R)-lipoyl]-L-lysyl-[glycine-cleavage complex H protein] + glycine + H(+) = N(6)-[(R)-S(8)-aminomethyldihydrolipoyl]-L-lysyl-[glycine-cleavage complex H protein] + CO2
- GcvP2, Glycine cleavage system protein P (pyridoxal-binding), C-terminal domain (COG1003; EC 1.4.4.2): GALF_RS14000 (WP_013294701.1, 949 aa)
  N(6)-[(R)-lipoyl]-L-lysyl-[glycine-cleavage complex H protein] + glycine + H(+) = N(6)-[(R)-S(8)-aminomethyldihydrolipoyl]-L-lysyl-[glycine-cleavage complex H protein] + CO2
- GcvT, Glycine cleavage system protein T (aminomethyltransferase) (COG0404; EC 2.1.2.10): GALF_RS13990 (WP_013294699.1, 362 aa)
  N(6)-[(R)-S(8)-aminomethyldihydrolipoyl]-L-lysyl-[protein] + (6S)-5,6,7,8-tetrahydrofolate = N(6)-[(R)-dihydrolipoyl]-L-lysyl-[protein] + (6R)-5,10-methylene-5,6,7,8-tetrahydrofolate + NH4(+)
- GcvH, Glycine cleavage system protein H (lipoate-binding) (COG0509): GALF_RS13995 (WP_013294700.1, 129 aa)
- Lpd, Dihydrolipoyl dehydrogenase (COG1249; EC 1.8.1.4): GALF_RS00420 (WP_013292070.1, 463 aa), GALF_RS02160 (WP_013292411.1, 586 aa), GALF_RS09570 (WP_013293856.1, 715 aa)
  N(6)-[(R)-dihydrolipoyl]-L-lysyl-[protein] + NAD(+) = N(6)-[(R)-lipoyl]-L-lysyl-[protein] + NADH + H(+)
